Wnt signaling pathway - Scyliorhinus canicula (smaller spotted catshark)
KEGG pathway scau04310
Organism: Scyliorhinus canicula (smaller spotted catshark) (Eukaryotes > Animals > other Vertebrates > Cartilaginous fishes)
Derived from the reference map by orthology, which does not show that the pathway is active here.
Class: Environmental Information Processing > Signal transduction

Wnt proteins are secreted morphogens that are required for basic developmental processes, such as cell-fate specification, progenitor-cell proliferation and the control of asymmetric cell division, in many different species and organs. There are at least three different Wnt pathways: the canonical pathway, the planar cell polarity (PCP) pathway and the Wnt/Ca2+ pathway. In the canonical Wnt pathway, the major effect of Wnt ligand binding to its receptor is the stabilization of cytoplasmic beta-catenin through inhibition of the bea-catenin degradation complex. Beta-catenin is then free to enter the nucleus and activate Wnt-regulated genes through its interaction with TCF (T-cell factor) family transcription factors and concomitant recruitment of coactivators. Planar cell polarity (PCP) signaling leads to the activation of the small GTPases RHOA (RAS homologue gene-family member A) and RAC1, which activate the stress kinase JNK (Jun N-terminal kinase) and ROCK (RHO-associated coiled-coil-containing protein kinase 1) and leads to remodelling of the cytoskeleton and changes in cell adhesion and motility. WNT-Ca2+ signalling is mediated through G proteins and phospholipases and leads to transient increases in cytoplasmic free calcium that subsequently activate the kinase PKC (protein kinase C) and CAMKII (calcium calmodulin mediated kinase II) and the phosphatase calcineurin.

Interactions and regulation (reference wiring, genes placed by orthology)
* Key: -> activation, -| inhibition, => induced expression, =| repressed expression, --- binding, -+- dissociation, ..> indirect effect, -/- lost interaction, ... state change.
* rspo1 group (rspo1, rspo2, rspo3, 119969744 [RSPO2]) is linked to lgr4/119954975 [LGR5]/119978360 [LGR6] (relation type not given)
* rspo1 group -| rnf43; znrf3
* znrf3 -| fzd3a group (fzd3a, fzd4, fzd8a, fzd9a, 119954142 [FZD2], 119958868 [FZD5_8], 119972737 [FZD6], 119966374 [FZD1_7], 119962246 [FZD9_10])
* fzd3a group ..> dvl3b/119958330 [DVL]
* dvl3b/119958330 [DVL] -| gsk3ba/119974302 [GSK3B]
* dvl3b/119958330 [DVL] --- csnk2a2b group (csnk2a2b, csnk2b, zgc:86598, 119969700 [CSNK2A])
* gsk3ba/119974302 [GSK3B] --- gbp
* gsk3ba/119974302 [GSK3B] -| ctnnb1 (phosphorylation)
* gbp --- dvl3b/119958330 [DVL]
* ctnnb1 -> tcf7l2/lef1/119965316 [TCF7]
* tcf7l2/lef1/119965316 [TCF7] => 119972786 [MYC]; jun; fosl1a; ccnd1 group (ccnd1, ccnd2a, ccnd3, 119956453 [CCND1]); 119978135 [NR1C2]
* rnf43 -| fzd3a group
* 119955885 [PORCN] -> wnt2bb group (wnt2bb, wnt4, wnt5b, wnt5a, wnt6b, wnt9a, wnt10a, wnt11, wnt16, wnt1, 119955238 [WNT2], 119955593 [WNT7], 119954328 [WNT9], 119952469 [WNT11])
* wnt2bb group -> fzd3a group; lrp6/lrp5
* lrp6/lrp5 --- fzd3a group
* serpinf2b -| lrp6/lrp5
* sfrp2 group (sfrp2, sfrp2l, frzb, 119977897 [SFRP2], 119972873 [SFRP4]) -| wnt2bb group; fzd3a group
* prkacba/119957035 [PKA] --- psen1
* prkacba/119957035 [PKA] -| gsk3ba/119974302 [GSK3B]
* prkacba/119957035 [PKA] phosphorylates ctnnb1
* psen1 -> ctnnb1
* csnk1a1 --- axin1/axin2; ctnnb1
* axin1/axin2 --- 119956272 [CSNK1E]; dvl3b/119958330 [DVL]; gsk3ba/119974302 [GSK3B]; apc2/apc; ctnnb1
* apc2/apc --- ctnnb1; dvl3b/119958330 [DVL]
* 119979451 [LZTS2] -| ctnnb1
* map3k7 phosphorylates nlk2/119954792 [NLK]
* nlk2/119954792 [NLK] -| tcf7l2/lef1/119965316 [TCF7] (phosphorylation)
* ruvbl1 --- tcf7l2/lef1/119965316 [TCF7]; ctnnb1
* smad10a/smad4b -> tcf7l2/lef1/119965316 [TCF7]
* crebbpb/119956586 [EP300] --- tcf7l2/lef1/119965316 [TCF7]
* wif1 -| wnt2bb group
* sost -| lrp6/lrp5
* bambia/119954240 [BAMBI] -> lrp6/lrp5; fzd3a group (binding/association)
* bambia/119954240 [BAMBI] -> dvl3b/119958330 [DVL]
* apcdd1l/119972267 [APCDD1] -| wnt2bb group; lrp6/lrp5
* nkd2b/nkd1 -> dvl3b/119958330 [DVL]
* nkd2b/nkd1 -| dvl3b/119958330 [DVL]
* dvl3b/119958330 [DVL] ..> 119956345 [RAC1] group (119956345 [RAC1], 119956346 [RAC1], 119973807 [RAC1], 119978625 [RAC1], 119953022 [RAC3])
* dvl3b/119958330 [DVL] --- 119968975 [VANGL]; prickle2b/119954670 [PRICKLE]/119978392 [PRICKLE]
* prickle2b/119954670 [PRICKLE]/119978392 [PRICKLE] --- 119968975 [VANGL]
* 119956345 [RAC1] group -> mapk8a/mapk10/119965253 [JNK]
* 119958255 [SENP2] -| dvl3b/119958330 [DVL]
* apc2/apc --- 119963489 [SKP1]
* 119963489 [SKP1] --- tbl1xr1a/119977436 [TBL1]
* tbl1xr1a/119977436 [TBL1] --- apc2/apc
* tbl1xr1a/119977436 [TBL1] ubiquitinates ctnnb1
* siah1 --- ctnnb1
* 119963489 [SKP1] --- 119966306 [CUL1]
* 119966306 [CUL1] --- 119956509 [RBX1]/119966363 [RBX1]
* ctnnbip1 -| ctnnb1
* 119972523 [SOX17] -| tcf7l2/lef1/119965316 [TCF7]
* ctbp1/119979467 [CTBP] -| tcf7l2/lef1/119965316 [TCF7]
* 119953663 [GRO] group (119953663 [GRO], 119953674 [GRO], 119970378 [GRO], 119970380 [GRO]) -| tcf7l2/lef1/119965316 [TCF7]
* 119965900 [CTNND2] -| tcf7l2/lef1/119965316 [TCF7]
* rhoaa/rhocb/119973842 [RHOA] ..> mapk8a/mapk10/119965253 [JNK]
* rhoaa/rhocb/119973842 [RHOA] -+- daam1a/daam2
* rhoaa/rhocb/119973842 [RHOA] -> rock2a
* daam1a/daam2 --- dvl3b/119958330 [DVL]
* wnt11/119952469 [WNT11] -> fzd3a group
* fzd3a group --- gpc4; ror1/ror2; ryk
* invs --- dvl3b/119958330 [DVL]
* wnt5b/wnt5a -> fzd3a group
* fzd3a group ..> plcb1/plcb4a/119956011 [PLCB]
* plcb1/plcb4a/119956011 [PLCB] is linked to camk2g2 group (camk2g2, camk2b2, 119963306 [CAMK2], 119965442 [CAMK2]), 119971526 [PPP3R] and prkcba/119953069 [PRKCA] via Calcium cation
* 119971526 [PPP3R] dephosphorylates nfatc1 group (nfatc1, nfatc2a, nfatc4, 119971343 [NFATC3])

Genes
* 119955885: O-palmitoleoyl transferase [K00181; EC 2.3.1.250]
* 119955238: wingless-type MMTV integration site family, member 2 [K00182]
* wnt2bb (119978836): wingless-type MMTV integration site family, member 2 [K00182]
* wnt4 (119979749): wingless-type MMTV integration site family, member 4 [K00408]
* wnt5b (119954654): wingless-type MMTV integration site family, member 5 [K00444]
* wnt5a (119974014): wingless-type MMTV integration site family, member 5 [K00444]
* wnt6b (119962170): wingless-type MMTV integration site family, member 6 [K00445]
* 119955593: protein Wnt-7a-like [K00572]
* 119954328: wingless-type MMTV integration site family, member 9 [K01064]
* wnt9a (119972338): wingless-type MMTV integration site family, member 9 [K01064]
* wnt10a (119962169): wingless-type MMTV integration site family, member 10 [K01357]
* 119952469: wingless-type MMTV integration site family, member 11 [K01384]
* wnt11 (119977737): wingless-type MMTV integration site family, member 11 [K01384]
* wnt16 (119955025): wingless-type MMTV integration site family, member 16 [K01558]
* wif1 (119954843): WNT inhibitory factor 1 [K01691]
* apc2 (119952901): (RefSeq) LOW QUALITY PROTEIN: adenomatous polyposis coli protein [K02085]
* apc (119970458): (RefSeq) adenomatous polyposis coli protein isoform X1 [K02085]
* ctnnb1 (119965779): catenin beta 1 [K02105]
* axin1 (119978069): axin 1 [K02157]
* sfrp2 (119963234): secreted frizzled-related protein 2 [K02176]
* sfrp2l (119977891): secreted frizzled-related protein 2 [K02176]
* 119977897: secreted frizzled-related protein 2 [K02176]
* 119972873: secreted frizzled-related protein 4 [K02185]
* 119954142: frizzled 2 [K02235]
* fzd3a (119967671): frizzled 3 [K02329]
* 119958330: segment polarity protein dishevelled homolog DVL-2-like [K02353]
* dvl3b (119975797): segment polarity protein dishevelled homolog DVL-3 isoform X1 [K02353]
* fzd4 (119977486): frizzled 4 [K02354]
* 119958868: frizzled 5/8 [K02375]
* fzd8a (119966506): frizzled 5/8 [K02375]
* 119972737: frizzled 6 [K02376]
* 119966374: frizzled 1/7 [K02432]
* 119965316: transcription factor 7 [K02620]
* 119953069: protein kinase C alpha type-like [K02677; EC 2.7.11.13]
* 119962246: frizzled 9/10 [K02842]
* fzd9a (119974784): frizzled 9/10 [K02842]
* lrp6 (119954735): low density lipoprotein receptor-related protein 5/6 [K03068]
* lrp5 (119971898): low density lipoprotein receptor-related protein 5/6 [K03068]
* gsk3ba (119968922): (RefSeq) glycogen synthase kinase-3 beta isoform X1 [K03083; EC 2.7.11.26]
* 119974302: glycogen synthase kinase-3 beta-like [K03083; EC 2.7.11.26]
* 119963489: S-phase kinase-associated protein 1-like [K03094]
* gbp (119972395): frequently rearranged in advanced T-cell lymphomas 2 [K03096]
* zgc:86598 (119966649): (RefSeq) STKc_CK2_alpha domain-containing protein [K03097; EC 2.7.11.1]
* 119969700: casein kinase II subunit alpha isoform X1 [K03097; EC 2.7.11.1]
* csnk2a2b (119970893): (RefSeq) casein kinase II subunit alpha' [K03097; EC 2.7.11.1]
* csnk2b (119976414): casein kinase II subunit beta [K03115]
* wnt1 (119958104): wingless-type MMTV integration site family, member 1 [K03209]
* nkd2b (119965867): naked cuticle [K03213]
* nkd1 (119971315): naked cuticle [K03213]
* 119958255: sentrin-specific protease 2 (axin associating molecule) [K03345; EC 3.4.22.68]
* 119966306: cullin 1 [K03347]
* 119956509: E3 ubiquitin-protein ligase RBX1 [K03868; EC 2.3.2.32]
* 119966363: E3 ubiquitin-protein ligase RBX1-like [K03868; EC 2.3.2.32]
* 119954975: leucine-rich repeat-containing G protein-coupled receptor 5 [K04308]
* lgr4 (119971949): leucine-rich repeat-containing G protein-coupled receptor 4 [K04309]
* 119957035: LOW QUALITY PROTEIN: cAMP-dependent protein kinase catalytic subunit alpha-like [K04345; EC 2.7.11.11]
* prkacba (119964343): (RefSeq) protein kinase, cAMP-dependent, catalytic, beta a isoform X1 [K04345; EC 2.7.11.11]
* 119972786: Myc proto-oncogene protein [K04377]
* axin2 (119953139): axin 2 [K04385]
* 119956345: ras-related C3 botulinum toxin substrate 1-like [K04392]
* 119956346: ras-related C3 botulinum toxin substrate 1-like [K04392]
* 119973807: ras-related C3 botulinum toxin substrate 1-like [K04392]
* 119978625: ras-related C3 botulinum toxin substrate 1 [K04392]
* map3k7 (119967272): (RefSeq) mitogen-activated protein kinase kinase kinase 7 isoform X1 [K04427; EC 2.7.11.25]
* mapk8a (119956050): mitogen-activated protein kinase 8 isoform X1 [K04440; EC 2.7.11.24]
* mapk10 (119963123): (RefSeq) mitogen-activated protein kinase 10 isoform X1 [K04440; EC 2.7.11.24]
* 119965253: mitogen-activated protein kinase 9 [K04440; EC 2.7.11.24]
* nfatc1 (119972814): nuclear factor of activated T-cells, cytoplasmic 1 [K04446]
* jun (119964624): transcription factor AP-1 [K04448]
* 119954792: uncharacterized protein LOC119954792 [K04468; EC 2.7.11.24]
* nlk2 (119975026): (RefSeq) serine/threonine-protein kinase NLK isoform X1 [K04468; EC 2.7.11.24]
* tcf7l2 (119979259): transcription factor 7-like 2 [K04491]
* lef1 (119963491): lymphoid enhancer-binding factor 1 [K04492]
* ctnnbip1 (119979269): beta-catenin-interacting protein 1 (inhibitor of beta-catenin and Tcf-4) [K04493]
* 119972523: transcription factor SOX17 (SOX group F) [K04495]
* ctbp1 (119963916): C-terminal-binding protein 1 isoform X1 [K04496; EC 1.1.1.428]
* 119979467: uncharacterized protein LOC119979467 isoform X1 [K04496; EC 1.1.1.428]
* 119953663: transducin-like enhancer protein 4 isoform X1 [K04497]
* 119953674: transducin-like enhancer protein 1 isoform X1 [K04497]
* 119970378: transducin-like enhancer protein 1 isoform X1 [K04497]
* 119970380: LOW QUALITY PROTEIN: transducin-like enhancer protein 4 [K04497]
* 119956586: E1A/CREB-binding protein [K04498; EC 2.3.1.48]
* crebbpb (119978481): E1A/CREB-binding protein [K04498; EC 2.3.1.48]
* ruvbl1 (119973736): RuvB-like protein 1 [K04499; EC 5.6.2.4]
* smad10a (119958628): mothers against decapentaplegic homolog 4 [K04501]
* smad4b (119962648): mothers against decapentaplegic homolog 4 [K04501]
* fosl1a (119959022): fos-like antigen 1 [K04502]
* 119956453: G1/S-specific cyclin-D1 [K04503]
* ccnd1 (119970962): G1/S-specific cyclin-D1 [K04503]
* 119978135: peroxisome proliferator-activated receptor delta [K04504]
* psen1 (119955496): presenilin 1 [K04505; EC 3.4.23.-]
* siah1 (119971299): E3 ubiquitin-protein ligase SIAH1 [K04506; EC 2.3.2.27]
* tbl1xr1a (119976257): transducin (beta)-like 1 [K04508]
* 119977436: transducin (beta)-like 1 [K04508]
* 119968975: vang-like [K04510]
* 119954670: prickle [K04511]
* prickle2b (119973080): prickle [K04511]
* 119978392: prickle [K04511]
* daam1a (119954719): (RefSeq) disheveled-associated activator of morphogenesis 1 isoform X1 [K04512]
* daam2 (119967036): (RefSeq) disheveled-associated activator of morphogenesis 2 isoform X1 [K04512]
* rhoaa (119955664): (RefSeq) rho-related GTP-binding protein RhoA-A [K04513]
* 119973842: transforming protein RhoA-like isoform X1 [K04513]
* rhocb (119978228): (RefSeq) rho-related GTP-binding protein RhoA-D [K04513]
* camk2g2 (119956034): (RefSeq) calcium/calmodulin-dependent protein kinase type II subunit gamma isoform X1 [K04515; EC 2.7.11.17]
* camk2b2 (119957389): calcium/calmodulin-dependent protein kinase type II subunit beta isoform X1 [K04515; EC 2.7.11.17]
* 119963306: calcium/calmodulin-dependent protein kinase type II subunit delta isoform X1 [K04515; EC 2.7.11.17]
* 119965442: calcium/calmodulin-dependent protein kinase type II subunit alpha [K04515; EC 2.7.11.17]
* celsr1a (119973379): cadherin EGF LAG seven-pass G-type receptor 1 [K04600]
* 119978132: cadherin EGF LAG seven-pass G-type receptor 2 [K04601]
* celsr3 (119973872): cadherin EGF LAG seven-pass G-type receptor 3 [K04602]
* ror1 (119964683): (RefSeq) inactive tyrosine-protein kinase transmembrane receptor ROR1 [K05122; EC 2.7.10.1]
* ror2 (119970314): (RefSeq) tyrosine-protein kinase transmembrane receptor ROR2 isoform X1 [K05123; EC 2.7.10.1]
* ryk (119975803): (RefSeq) tyrosine-protein kinase RYK [K05128; EC 2.7.10.1]
* 119956011: phosphatidylinositol phospholipase C, beta [K05858; EC 3.1.4.11]
* plcb1 (119971165): phosphatidylinositol phospholipase C, beta [K05858; EC 3.1.4.11]
* plcb4a (119971201): phosphatidylinositol phospholipase C, beta [K05858; EC 3.1.4.11]
* 119971526: serine/threonine-protein phosphatase 2B regulatory subunit [K06268]
* 119953022: Ras-related C3 botulinum toxin substrate 3 [K07861]
* gpc4 (119951350): glypican 4 [K08110]
* 119978360: leucine-rich repeat-containing G protein-coupled receptor 6 [K08399]
* csnk1a1 (119965179): (RefSeq) casein kinase I isoform X1 [K08957; EC 2.7.11.1]
* 119956272: casein kinase I isoform X1 [K08960; EC 2.7.11.1]
* ccnd2a (119973367): G1/S-specific cyclin-D2 [K10151]
* ccnd3 (119978423): G1/S-specific cyclin-D2 [K10151]
* 119954240: BMP and activin membrane-bound inhibitor [K10162]
* bambia (119966479): BMP and activin membrane-bound inhibitor [K10162]
* rnf43 (119974760): E3 ubiquitin-protein ligase RNF43 [K15694; EC 2.3.2.27]
* znrf3 (119962991): E3 ubiquitin-protein ligase ZNRF3 [K16273; EC 2.3.2.27]
* sost (119954289): sclerostin [K16834]
* nfatc2a (119969469): nuclear factor of activated T-cells, cytoplasmic 2 [K17332]
* 119971343: nuclear factor of activated T-cells, cytoplasmic 3 [K17333]
* nfatc4 (119951955): nuclear factor of activated T-cells, cytoplasmic 4 [K17334]
* rock2a (119967553): (RefSeq) rho-associated protein kinase 2 isoform X1 [K17388; EC 2.7.11.39]
* rspo1 (119968302): R-spondin 1 [K19471]
* serpinf2b (119975175): LOW QUALITY PROTEIN: serpin peptidase inhibitor, clade F (alpha-2 antiplasmin, pigment epithelium derived factor), member 2b [K19614]
* invs (119966253): inversin [K19626]
* prkcba (119979093): (RefSeq) protein kinase C, beta a isoform X1 [K19662; EC 2.7.11.13]
* ankrd6b (119967183): ankyrin repeat domain-containing protein 6 [K21435]
* 119972311: CCN family member 4 [K22471]
* 119969744: R-spondin 2 [K23097]
* rspo2 (119972858): R-spondin 2 [K23097]
* rspo3 (119967353): R-spondin 3 [K23098]
* 119956252: protein chibby 1 [K23402]
* cby1 (119956445): protein chibby 1 [K23402]
* 119965900: catenin delta-2 [K23491]
* 119974432: mothers against decapentaplegic homolog 3 [K23605]
* frzb (119961840): secreted frizzled-related protein 3 [K25481]
* ccdc88c (119950630): protein Daple [K25811]
* apcdd1l (119969136): protein APCDD1 [K25812]
* 119972267: protein APCDD1 [K25812]
* 119979451: leucine zipper putative tumor suppressor 2 [K26471]
